One subsystem of Gut microbiome atlas model msp_0034, a genome-scale metabolic model of [Faecalibacterium] sp. CAG:74 (metagenomic species pangenome msp_0034): 3 reactions.
The model file names no subsystems; reactions are grouped by the subsystem or pathway that their identifiers have in BiGG, VMH, KEGG or MetaCyc, so a group may be only a fragment of its pathway.

1. myo-Inositol 1-phosphate phosphahydrolase, EC 3.1.3.25
   H2O + Inositol 1-phosphate => Phosphate + H+ + L-Inositol  (cytosol)

2. myo-Inositol 4-phosphate phosphahydrolase, EC 3.1.3.25
   H2O + Inositol 4-phosphate => Phosphate + H+ + L-Inositol  (cytosol)

3. 2,4,6/3,5-Pentahydroxycyclohexanone hydro-lyase, EC 4.2.1.44
   2-Inosose => H2O + DKDI  (cytosol)

Subsystem: Inositol phosphate metabolism